A KEGG organism pathway
Organism: Dactylosporangium aurantiacum (Prokaryotes > Bacteria > Actinomycetota > Dactylosporangium)
The steps and any description are KEGG's general ones. This genome's genes are matched to them by orthology.

Reaction sequence 1 (genes listed for only part of it):
1. Geranylgeranyl diphosphate => Prephytoene diphosphate. 2 Geranylgeranyl diphosphate <=> Diphosphate + Prephytoene diphosphate (R02065, EC 2.5.1.32). Catalysed by 15-cis-phytoene synthase: Daura_50565.
2. Prephytoene diphosphate => 15-cis-Phytoene. Prephytoene diphosphate <=> Diphosphate + 15-cis-Phytoene (R04218, EC 2.5.1.32). Catalysed by 15-cis-phytoene synthase: Daura_50565.
3. 15-cis-Phytoene => 15,9'-dicis-Phytofluene. Reaction R09653. No gene is listed for this step.
4. 15,9'-dicis-Phytofluene => 9,15,9'-tricis-zeta-Carotene. Reaction R09654. No gene is listed for this step.
5. 9,15,9'-tricis-zeta-Carotene => 9,9'-dicis-zeta-Carotene. Reaction R09655. No gene is listed for this step.
6. 9,9'-dicis-zeta-Carotene => 7,9,9'-tricis-Neurosporene. Reaction R09656. No gene is listed for this step.
7. 7,9,9'-tricis-Neurosporene => 7,9,7',9'-tetracis-Lycopene. Reaction R09658. No gene is listed for this step.
8. 7,9,7',9'-tetracis-Lycopene => Lycopene. Reaction R07512. No gene is listed for this step.
9. From the product of step 2: 15-cis-Phytoene => all-trans-Phytofluene. 15-cis-Phytoene + Acceptor <=> all-trans-Phytofluene + Reduced acceptor (R09692, EC 1.3.99.28, 1.3.99.29, 1.3.99.31). Catalysed by phytoene desaturase: crtI (Daura_50570).
10. all-trans-Phytofluene => all-trans-zeta-Carotene. all-trans-Phytofluene + Acceptor <=> all-trans-zeta-Carotene + Reduced acceptor (R04787, EC 1.3.99.28, 1.3.99.29, 1.3.99.31). Catalysed by phytoene desaturase: crtI.
11. all-trans-zeta-Carotene => all-trans-Neurosporene. all-trans-zeta-Carotene + Reduced acceptor + Oxygen <=> all-trans-Neurosporene + 2 H2O + Acceptor (R04798, EC 1.3.99.26, 1.3.99.28, 1.3.99.31). Catalysed by phytoene desaturase: crtI.
12. all-trans-Neurosporene => Lycopene. all-trans-Neurosporene + Reduced acceptor + Oxygen <=> Lycopene + Acceptor + 2 H2O (R04800, EC 1.3.99.26, 1.3.99.31). Catalysed by phytoene desaturase: crtI.

Further reactions:
  Prephytoene diphosphate => 15-cis-Phytoene. Prephytoene diphosphate <=> all-trans-Phytoene + Diphosphate (R07270, EC 2.5.1.32). Catalysed by 15-cis-phytoene synthase: Daura_50565.

The pathway described above: Carotenoid biosynthesis - Dactylosporangium aurantiacum
KEGG pathway daur00906
Class: Metabolism > Metabolism of terpenoids and polyketides

Modules complete in this genome:
  Lycopene biosynthesis, geranylgeranyl-PP => lycopene (M00097)
